Organism: Neosynechococcus sphagnicola sy1. Proteins placed by automatic annotation (unreviewed entries).

Member: tRNA (guanine(46)-N(7))-methyltransferase (EC 2.1.1.33). Genes: trmB (DO97_17985, A0A098THK7)
  guanosine(46) in tRNA + S-adenosyl-L-methionine = N(7)-methylguanosine(46) in tRNA + S-adenosyl-L-homocysteine [RHEA:42708]

Pathway: N(7)-methylguanine-tRNA biosynthesis (trna modification) in Neosynechococcus sphagnicola sy1.
